Pathway: Selenocompound metabolism - Hydrocurvibacter mobilis
KEGG pathway hmz00450
Organism: Hydrocurvibacter mobilis (Prokaryotes > Bacteria > Campylobacterota > Hydrocurvibacte)
The steps and any description are KEGG's general ones. This genome's genes are matched to them by orthology.
Only part of this genome's gene assignments is listed here.
Class: Metabolism > Metabolism of other amino acids

## Reactions
Selenohomocysteine => L-Selenomethionine. Selenohomocysteine + 5-Methyltetrahydropteroyltri-L-glutamate <=> L-Selenomethionine + Tetrahydropteroyltri-L-glutamate (R09365, EC 2.1.1.13). Catalysed by 5-methyltetrahydrofolate--homocysteine methyltransferase: metH (WCX87_00550).
L-Selenomethionine => Selenomethionyl-tRNA(Met). ATP + L-Selenomethionine + tRNA(Met) <=> AMP + Diphosphate + Selenomethionyl-tRNA(Met) (R04773, EC 6.1.1.10). Catalysed by methionyl-tRNA synthetase: metG (WCX87_04885).
